Pantothenate/CoA biosynthesis in Cellulosimicrobium cellulans PSBB019

Genome GCF_002162335.1 (Actinomycetota); 9 of 13 orthologous groups present.

- PanB, Ketopantoate hydroxymethyltransferase (COG0413; EC 2.1.2.11): CBR64_RS20620 (WP_087472372.1, 282 aa)
- PanE, Ketopantoate reductase (COG1893; EC 1.1.1.169): CBR64_RS09455 (WP_208863452.1, 305 aa)
- PanD, Aspartate 1-decarboxylase (COG0853; EC 4.1.1.11): CBR64_RS04080 (WP_087472528.1, 154 aa)
- GadA, Aspartate 1-decarboxylase (COG0076; EC 4.1.1.11): CBR64_RS06075 (WP_087470168.1, 462 aa), CBR64_RS08445 (WP_087470540.1, 456 aa), CBR64_RS15655 (WP_244286107.1, 541 aa), CBR64_RS18740 (WP_087472092.1, 521 aa)
- PanC, Pantothenate synthetase (pantoate--beta-alanine ligase, AMP-forming) (COG0414; EC 6.3.2.1): CBR64_RS04085 (WP_087469854.1, 342 aa)
- CoaA, Pantothenate kinase (COG1072; EC 2.7.1.33): CBR64_RS13725 (WP_087472820.1, 318 aa), CBR64_RS18770 (WP_087472097.1, 241 aa)
- CoaBC, Phosphopantothenoylcysteine synthetase (COG0452; EC 4.1.1.36;EC 6.3.2.5): CBR64_RS18310 (WP_087472024.1, 428 aa)
- CoaD, Phosphopantetheine adenylyltransferase (COG0669; EC 2.7.7.3): CBR64_RS00875 (WP_087472432.1, 166 aa)
- CoaE, Dephospho-CoA kinase (COG0237; EC 2.7.1.24): CBR64_RS19250 (WP_087472981.1, 213 aa)
Not found in this genome: aPPS (COG1701), PanK (COG5146), PoK (COG1829), CAB4 (COG1019)
